S-adenosyl-L-methionine biosynthesis in Magnetospirillum moscoviense

Class: Amino-acid biosynthesis. Proteins placed by automatic annotation (unreviewed entries).

Sub-pathway: S-adenosyl-L-methionine from L-methionine
Step 1 of 1: methionine adenosyltransferase (EC 2.5.1.6). Genes: metK (A6A05_05975, A0A178MZC2)
  L-methionine + ATP + H2O = S-adenosyl-L-methionine + phosphate + diphosphate [RHEA:21080]
